Glycosylphosphatidylinositol (GPI)-anchor biosynthesis - Lycium barbarum (goji berry)
KEGG pathway lbb00563
Organism: Lycium barbarum (goji berry) (Eukaryotes > Plants > Eudicots > Nightshade family)
Projected from a reference pathway through KEGG orthologs, so not all of it need apply to this organism.
Class: Metabolism > Glycan biosynthesis and metabolism

[GPI-anchor biosynthesis, core oligosaccharide (module M00065, partly present)]
Step 1: 1-Phosphatidyl-D-myo-inositol => (GlcNAc)1 (Ino-P)1. UDP-N-acetyl-D-glucosamine + 1-Phosphatidyl-D-myo-inositol <=> UDP + G00143 (R05916, EC 2.4.1.198). Catalysed by phosphatidylinositol N-acetylglucosaminyltransferase subunit A: 132634741; phosphatidylinositol N-acetylglucosaminyltransferase subunit H: 132622610, 132623824; phosphatidylinositol N-acetylglucosaminyltransferase subunit C: 132621955; phosphatidylinositol N-acetylglucosaminyltransferase subunit Q: 132613705; phosphatidylinositol N-acetylglucosaminyltransferase subunit P: 132645856; dolichol phosphate-mannose biosynthesis regulatory protein: 132640280, 132609691.
Step 2: (GlcNAc)1 (Ino-P)1 => (GlcN)1 (Ino-P)1. G00143 + H2O <=> G00144 + Acetate (R05917, EC 3.5.1.89). Catalysed by N-acetylglucosaminylphosphatidylinositol deacetylase: 132635572, 132627128.
Step 3: (GlcN)1 (Ino-P)1 => (GlcN)1 (Ino(acyl)-P)1. G00144 + Palmitoyl-CoA <=> G00145 + CoA (R05918, EC 2.3.-.-). Catalysed by glucosaminylphosphatidylinositol acyltransferase: 132635304.
Step 4: (GlcN)1 (Ino(acyl)-P)1 => (GlcN)1 (Ino(acyl)-P)1 (Man)1. Dolichyl phosphate D-mannose + G00145 <=> Dolichyl phosphate + G00146 (R05919, EC 2.4.1.-). Catalysed by GPI mannosyltransferase 1 subunit M: 132625203; GPI mannosyltransferase 1 subunit X: 132635326.
Step 5: (GlcN)1 (Ino(acyl)-P)1 (Man)1 <=> (GlcN)1 (Ino(acyl)-P)1 (Man)2. G00146 + Dolichyl phosphate D-mannose <=> G13128 + Dolichyl phosphate (R12350, EC 2.4.1.-). Catalysed by GPI mannosyltransferase 2: 132626046.
Step 6: (GlcN)1 (Ino(acyl)-P)1 (Man)2 <=> (GlcN)1 (Ino(acyl)-P)1 (Man)2 (EtN)1 (P)1. G13128 + Phosphatidylethanolamine <=> G00148 + 1,2-Diacyl-sn-glycerol (R12351, EC 2.7.-.-). Catalysed by GPI ethanolamine phosphate transferase 1: 132622034.
Step 7: (GlcN)1 (Ino(acyl)-P)1 (Man)2 (EtN)1 (P)1 => (GlcN)1 (Ino(acyl)-P)1 (Man)3 (EtN)1 (P)1. Dolichyl phosphate D-mannose + G00148 <=> Dolichyl phosphate + G00149 (R05922, EC 2.4.1.-). Catalysed by GPI mannosyltransferase 3: 132602873.
Step 8: (GlcN)1 (Ino(acyl)-P)1 (Man)3 (EtN)1 (P)1 => (GlcN)1 (Ino(acyl)-P)1 (Man)3 (EtN)2 (P)2. Phosphatidylethanolamine + G00149 <=> 1,2-Diacyl-sn-glycerol + G13044 (R08107, EC 2.7.-.-). Catalysed by GPI ethanolamine phosphate transferase 2/3 subunit F: 132633089; GPI ethanolamine phosphate transferase 3 subunit O: 132600639.
Step 9: (GlcN)1 (Ino(acyl)-P)1 (Man)3 (EtN)2 (P)2 => (GlcN)1 (Ino(acyl)-P)1 (Man)3 (EtN)3 (P)3. Phosphatidylethanolamine + G13044 <=> 1,2-Diacyl-sn-glycerol + G13152 (R12702, EC 2.7.-.-). Catalysed by GPI ethanolamine phosphate transferase 2/3 subunit F: 132633089; ethanolamine phosphate transferase 2 subunit G: 132613874.

[GPI-anchor remodeling (module M00983, partly present)]
Step 1: C22970 => C22971. C22970 + H2O <=> C22971 + Hexadecanoic acid (R13398, EC 3.-.-.-). Catalysed by GPI inositol-deacylase: 132625198.
Step 2: C22971 => C22963. C22971 + H2O <=> C22963 + Ethanolamine phosphate (R13399, EC 3.1.-.-). Catalysed by ethanolamine phosphate phosphodiesterase: 132603773.
Step 3: C22963 => C22964. C22963 + H2O <=> C22964 + Unsaturated fatty acid (R13394, EC 3.1.1.-). Catalysed by post-GPI attachment to proteins factor 3: 132614992, 132631822, 132639156, 132642327.
Step 4: C22964 => C22965. Reaction R13396. No gene is listed for this step.

[Further reactions]
- (GlcN)1 (Ino(acyl)-P)1 (Man)4 (EtN)1 (P)1 + Phosphatidylethanolamine => (GlcN)1 (Ino(acyl)-P)1 (Man)4 (EtN)2 (P)2. Phosphatidylethanolamine + G00140 <=> 1,2-Diacyl-sn-glycerol + G00141 (R05923, EC 2.7.-.-). Catalysed by GPI ethanolamine phosphate transferase 2/3 subunit F: 132633089; GPI ethanolamine phosphate transferase 3 subunit O: 132600639.
- (GlcN)1 (Ino(acyl)-P)1 (Man)4 (EtN)2 (P)2 + Phosphatidylethanolamine => (GlcN)1 (Ino(acyl)-P)1 (Man)4 (EtN)3 (P)3. Phosphatidylethanolamine + G00141 <=> 1,2-Diacyl-sn-glycerol + G00151 (R05924, EC 2.7.-.-). Catalysed by GPI ethanolamine phosphate transferase 2/3 subunit F: 132633089; ethanolamine phosphate transferase 2 subunit G: 132613874.
- C22972 => Hexadecanoic acid + C22966. C22972 + H2O <=> C22966 + Hexadecanoic acid (R12687, EC 3.-.-.-). Catalysed by GPI inositol-deacylase: 132625198.

[Other genes on the map]
- 132621629: uncharacterized protein LOC132621629 isoform X1 [K05289]
- 132629806: uncharacterized protein LOC132629806 isoform X1 [K05290]
- 132610067: uncharacterized protein LOC132610067 [K05291]
- 132610074: uncharacterized protein LOC132610074 [K05292]
- 132641303: uncharacterized protein LOC132641303 [K05292]
- 132634961: uncharacterized protein LOC132634961 [K05293]
